L-methionine biosynthesis via salvage pathway in Saccharomonospora cyanea NA-134

Class: Amino-acid biosynthesis. Proteins placed by automatic annotation (unreviewed entries).

Sub-pathway: L-methionine from S-methyl-5-thio-alpha-D-ribose 1-phosphate
Step 1 of 6: S-methyl-5-thioribose-1-phosphate isomerase (EC 5.3.1.23). Genes: mtnA (SaccyDRAFT_1008, H5XMH2)
  5-(methylsulfanyl)-alpha-D-ribose 1-phosphate = 5-(methylsulfanyl)-D-ribulose 1-phosphate [RHEA:19989]
